Biosynthesis of siderophore group nonribosomal peptides - Brevibacillus parabrevis
KEGG pathway bpab01053
Organism: Brevibacillus parabrevis (Prokaryotes > Bacteria > Bacilli > Brevibacillus)
Derived from the reference map by orthology, which does not show that the pathway is active here.
Class: Metabolism > Metabolism of terpenoids and polyketides

[Genes]
- PSE45_20770: amino acid adenylation domain-containing protein [K12240; EC 6.2.1.69]
- PSE45_20790: salicylate synthase [K04783; EC 6.3.2.-]
